MapMan bin: Photosynthesis > photophosphorylation > chlororespiration > NADH dehydrogenase-like (NDH) complex > electron donor-binding subcomplex E > component NdhV
Species: Selaginella moellendorffii
Database: MapMan bin assignment (PLAZA 5.0)
Identifier: 1.1.8.1.5.4
Parent bin: Photosynthesis > photophosphorylation > chlororespiration > NADH dehydrogenase-like (NDH) complex > electron donor-binding subcomplex E

Genes assigned to this bin (1):
- SMO111G0038
